# Amino sugar and nucleotide sugar metabolism - Vicia villosa (hairy vetch)
KEGG pathway vvo00520
Organism: Vicia villosa (hairy vetch) (Eukaryotes > Plants > Eudicots > Pea family)
Derived from the reference map by orthology, which does not show that the pathway is active here.
Class: Metabolism > Glycan biosynthesis and metabolism

UDP-GlcNAc biosynthesis, eukaryotes, Fru-6P => UDP-GlcNAc (module M00892, complete in this genome)
1) D-Fructose 6-phosphate => D-Glucosamine 6-phosphate. L-Glutamine + D-Fructose 6-phosphate <=> L-Glutamate + D-Glucosamine 6-phosphate (R00768, EC 2.6.1.16). Catalysed by glutamine---fructose-6-phosphate transaminase (isomerizing): 131609707, 131628786.
2) D-Glucosamine 6-phosphate => N-Acetyl-D-glucosamine 6-phosphate. Acetyl-CoA + D-Glucosamine 6-phosphate <=> CoA + N-Acetyl-D-glucosamine 6-phosphate (R02058, EC 2.3.1.4). Catalysed by glucosamine-phosphate N-acetyltransferase: 131610965.
3) N-Acetyl-D-glucosamine 6-phosphate <=> N-Acetyl-alpha-D-glucosamine 1-phosphate (R08193, EC 5.4.2.3). Catalysed by phosphoacetylglucosamine mutase: 131652319.
4) N-Acetyl-alpha-D-glucosamine 1-phosphate => UDP-N-acetyl-alpha-D-glucosamine. UTP + N-Acetyl-alpha-D-glucosamine 1-phosphate <=> Diphosphate + UDP-N-acetyl-alpha-D-glucosamine (R00416, EC 2.7.7.23). Catalysed by UDP-N-acetylglucosamine/UDP-N-acetylgalactosamine diphosphorylase: 131603038.

UDP-Glc biosynthesis, Glc => UDP-Glc (module M00549, complete in this genome)
1) alpha-D-Glucose => alpha-D-Glucose 6-phosphate. ATP + alpha-D-Glucose <=> ADP + alpha-D-Glucose 6-phosphate (R01786, EC 2.7.1.1). Catalysed by hexokinase: 131594211, 131594283, 131603821, 131618119, 131652507.
2) alpha-D-Glucose 6-phosphate <=> D-Glucose 1-phosphate. D-Glucose 1-phosphate <=> alpha-D-Glucose 6-phosphate (R00959, EC 5.4.2.2). Catalysed by phosphoglucomutase: 131604070, 131624777, 131643520, 131650513.
3) D-Glucose 1-phosphate <=> UDP-glucose. UTP + D-Glucose 1-phosphate <=> Diphosphate + UDP-glucose (R00289, EC 2.7.7.9). Catalysed by UTP--glucose-1-phosphate uridylyltransferase: 131620900, 131622087, 131660501, 131662098.

GDP-Man biosynthesis, Man => GDP-Man (module M01015, complete in this genome)
1) D-Mannose => D-Mannose 6-phosphate. ATP + D-Mannose <=> ADP + D-Mannose 6-phosphate (R01326, EC 2.7.1.1). Catalysed by hexokinase: 131594211, 131594283, 131603821, 131618119, 131652507.
2) D-Mannose 6-phosphate <=> D-Mannose 1-phosphate (R01818, EC 5.4.2.8). Catalysed by phosphomannomutase: 131638327.
3) D-Mannose 1-phosphate <=> GDP-mannose. Reaction R00885. No gene is listed for this step.

GDP-L-Fuc biosynthesis, L-Fuc => GDP-L-Fuc (module M01001, complete in this genome)
1) L-Fucose => L-Fucose 1-phosphate. ATP + L-Fucose <=> ADP + L-Fucose 1-phosphate (R03161, EC 2.7.1.52). Catalysed by fucokinase / fucose-1-phosphate guanylyltransferase: 131610762.
2) L-Fucose 1-phosphate <=> GDP-L-fucose. GTP + L-Fucose 1-phosphate <=> Diphosphate + GDP-L-fucose (R01951, EC 2.7.7.30). Catalysed by fucokinase / fucose-1-phosphate guanylyltransferase: 131610762.

Further reactions
  N-Acetyl-alpha-D-galactosamine 1-phosphate <=> UDP-N-acetyl-D-galactosamine. UTP + N-Acetyl-alpha-D-galactosamine 1-phosphate <=> Diphosphate + UDP-N-acetyl-D-galactosamine (R10183, EC 2.7.7.83). Catalysed by UDP-N-acetylglucosamine/UDP-N-acetylgalactosamine diphosphorylase: 131603038.
  UDP-glucuronate => UDP-D-xylose. UDP-glucuronate <=> UDP-D-xylose + CO2 (R01384, EC 4.1.1.35). Catalysed by UDP-glucuronate decarboxylase: 131602902, 131621415, 131635388, 131642134, 131653890; UDP-apiose/xylose synthase: 131625019.
  N-Acetyl-D-glucosamine => N-Acetyl-D-glucosamine 6-phosphate. ATP + N-Acetyl-D-glucosamine <=> ADP + N-Acetyl-D-glucosamine 6-phosphate (R01201, EC 2.7.1.59). Catalysed by N-acetylglucosamine kinase: 131615897.
  D-Fructose 6-phosphate <=> D-Mannose 6-phosphate. D-Mannose 6-phosphate <=> D-Fructose 6-phosphate (R00772, EC 5.3.1.8). Catalysed by mannose-6-phosphate isomerase: 131608752.
  UDP-glucuronate <=> UDP-D-galacturonate (R01385, EC 5.1.3.6). Catalysed by UDP-glucuronate 4-epimerase: 131632805, 131637296, 131661574.
  UDP-glucose <=> UDP-alpha-D-galactose (R00291, EC 5.1.3.2). Catalysed by UDP-glucose 4-epimerase: 131594519, 131603722, 131609503.
  D-Glucuronate => D-Glucuronate 1-phosphate. ATP + D-Glucuronate <=> ADP + D-Glucuronate 1-phosphate (R01476, EC 2.7.1.43). Catalysed by glucuronokinase: 131652690.
  Chitin => N-Acetyl-D-glucosamine. Chitin + H2O <=> N-Acetyl-D-glucosamine + Chitin (R01206, EC 3.2.1.14). Catalysed by chitinase: 131599421, 131612899, 131620452, 131633027, 131660090; basic endochitinase B: 131660511.
  D-Glucosamine => D-Glucosamine 6-phosphate. ATP + D-Glucosamine <=> ADP + D-Glucosamine 6-phosphate (R01961, EC 2.7.1.1). Catalysed by hexokinase: 131594211, 131594283, 131603821, 131618119, 131652507.
  Chitin => Chitobiose. Chitin + H2O <=> Chitobiose + Chitin (R02334, EC 3.2.1.14). Catalysed by chitinase: 131599421, 131612899, 131620452, 131633027, 131660090; basic endochitinase B: 131660511.
  Chitobiose => N-Acetyl-D-glucosamine. Chitobiose + H2O <=> 2 N-Acetyl-D-glucosamine (R00022, EC 3.2.1.52). Catalysed by hexosaminidase: 131594957, 131629660, 131629661, 131639563, 131640442, 131645840, 131649078.
  alpha-D-Glucose 6-phosphate <=> beta-D-Fructose 6-phosphate (R02740, EC 5.3.1.9). Catalysed by glucose-6-phosphate isomerase: 131627048, 131633015, 131641605, 131652794.
  alpha-D-Glucose 6-phosphate <=> D-Fructose 6-phosphate (R13199, EC 5.3.1.9). Catalysed by glucose-6-phosphate isomerase: 131627048, 131633015, 131641605, 131652794.
  D-Glucose 1-phosphate <=> ADP-glucose. ATP + D-Glucose 1-phosphate <=> Diphosphate + ADP-glucose (R00948, EC 2.7.7.27). Catalysed by glucose-1-phosphate adenylyltransferase: 131610492, 131617751, 131622682, 131623517, 131627137, 131627218, 131632262, 131655919, 131660190, 131660386, 131660396.
  UDP-glucose => UDP-6-sulfoquinovose. UDP-glucose + Sulfite <=> UDP-6-sulfoquinovose + H2O (R05775, EC 3.13.1.1). Catalysed by UDP-sulfoquinovose synthase: 131612398, 131622930.
  UDP-glucuronate => UDP-apiose. UDP-glucuronate <=> UDP-apiose + CO2 (R01386). Catalysed by UDP-apiose/xylose synthase: 131625019.
  UDP-D-xylose => 1,4-beta-D-Xylan. UDP-D-xylose + 1,4-beta-D-Xylan <=> UDP + 1,4-beta-D-Xylan (R03928, EC 2.4.2.24). Catalysed by 1,4-beta-D-xylan synthase: 131610411, 131610811.
  UDP-L-arabinose <=> UDP-L-arabinofuranose (R09009, EC 5.4.99.30). Catalysed by reversibly glycosylated polypeptide / UDP-arabinopyranose mutase: 131608918, 131609676, 131628645, 131629908, 131630105, 131633224, 131635354, 131635364, 131639235, 131651756, 131651761.
  Arabinan => L-Arabinose. Arabinan + H2O <=> Arabinan + L-Arabinose (R01762, EC 3.2.1.55). Catalysed by alpha-L-arabinofuranosidase: 131609976, 131614911, 131614929, 131623663.
  GDP-mannose <=> GDP-L-galactose (R00889, EC 5.1.3.18). Catalysed by GDP-D-mannose 3', 5'-epimerase: 131644143.
  GDP-mannose <=> GDP-L-gulose (R07672, EC 5.1.3.18). Catalysed by GDP-D-mannose 3', 5'-epimerase: 131644143.
  1-Phospho-alpha-D-galacturonate => D-Galacturonate. ATP + D-Galacturonate <=> ADP + 1-Phospho-alpha-D-galacturonate (R01980, EC 2.7.1.44). Catalysed by galacturonokinase: 131603774.
  UDP-D-galacturonate => Pectin. n UDP-D-galacturonate <=> n UDP + Pectin (R05191, EC 2.4.1.43). Catalysed by alpha-1,4-galacturonosyltransferase: 131594874, 131595357, 131599275, 131609221, 131609515, 131609542, 131610120, 131616696, 131621683, 131625579, 131626237, 131634663, 131634844, 131636116, 131641830, 131644446, 131652884, 131652895, 131660591.
  D-Fructose => D-Fructose 6-phosphate. ATP + D-Fructose <=> ADP + D-Fructose 6-phosphate (R00760, EC 2.7.1.1, 2.7.1.4). Catalysed by hexokinase: 131594211, 131594283, 131603821, 131618119, 131652507; fructokinase: 131602063, 131612165, 131620926, 131621868, 131624779, 131644261, 131653199.
  N-Acetyl-D-galactosamine => N-Acetyl-alpha-D-galactosamine 1-phosphate. N-Acetyl-D-galactosamine + ATP <=> N-Acetyl-alpha-D-galactosamine 1-phosphate + ADP (R08967, EC 2.7.1.157). Catalysed by N-acetylgalactosamine kinase: 131630734.

Modules complete in this genome
  UDP-Glc biosynthesis, Glc => UDP-Glc (M00549)
  UDP-GlcNAc biosynthesis, eukaryotes, Fru-6P => UDP-GlcNAc (M00892)
  UDP-Xyl/L-Ara biosynthesis, UDP-Glc => UDP-Xyl => UDP-L-Ala (M00997)
  UDP-GlcA/GalA biosynthesis, UDP-Glc => UDP-GlcA => UDP-GalA (M00999)
  UDP-GlcA biosynthesis, myo-inositol => GlcA => UDP-GlcA (M00994)
  UDP-GlcNAc biosynthesis, GlcNAc => UDP-GlcNAc (M01003)
  GDP-Man biosynthesis, Man => GDP-Man (M01015)
  GDP-L-Fuc biosynthesis, L-Fuc => GDP-L-Fuc (M01001)
  GDP-Man biosynthesis, Fru-6P => GDP-Man (M01000)
